Organism: Abyssibius alkaniclasticus 960558, genome GCF_020447305.1 (Alphaproteobacteria); 2 of 3 orthologous groups of one pathway present.

- LipA, Lipoate synthase (COG0320; EC 2.8.1.8): LGT41_RS12755 (WP_274127272.1, 316 aa)
- LipB, Lipoate-protein ligase B (COG0321; EC 2.3.1.181): LGT41_RS13380 (WP_274127405.1, 221 aa)
Not found in this genome: LplA (COG0095)

Pathway or system: Lipoate biosynthesis.
